A KEGG organism pathway
Organism: Vibrio sp. EJY3 (Prokaryotes > Bacteria > other Gammaproteobacteria > Vibrio)
Genes are placed on KEGG's reference pathway by orthology. The organism may not use every step.

## Reactions
* 3-Oxo-OPC8-CoA => OPC6-CoA. OPC6-CoA + Acetyl-CoA <=> CoA + 3-Oxo-OPC8-CoA (R07891, EC 2.3.1.16). Catalysed by acetyl-CoA acyltransferase: fadA (VEJY3_00135), fadI (VEJY3_11380).
* 3-Oxo-OPC6-CoA => OPC4-CoA. OPC4-CoA + Acetyl-CoA <=> CoA + 3-Oxo-OPC6-CoA (R07895, EC 2.3.1.16). Catalysed by acetyl-CoA acyltransferase: fadA, fadI.
* 3-Oxo-OPC4-CoA => (+)-7-Isojasmonic acid CoA. (+)-7-Isojasmonic acid CoA + Acetyl-CoA <=> CoA + 3-Oxo-OPC4-CoA (R07899, EC 2.3.1.16). Catalysed by acetyl-CoA acyltransferase: fadA, fadI.

The pathway described above: alpha-Linolenic acid metabolism - Vibrio sp. EJY3
KEGG pathway vej00592
Class: Metabolism > Lipid metabolism
